Fructose and mannose metabolism in unclassified Clostridiales 5 (metagenomic species pangenome msp_0270)
Subsystem of Gut microbiome atlas model msp_0270, a genome-scale metabolic model of unclassified Clostridiales 5 (metagenomic species pangenome msp_0270). It holds 6 reactions.
The model file names no subsystems; reactions are grouped by the subsystem or pathway that their identifiers have in BiGG, VMH, KEGG or MetaCyc, so a group may be only a fragment of its pathway.

1. D-Glucitol:NAD+ 2-oxidoreductase (rxn00634), EC 1.1.1.14, 1.1.1.15
   NAD + Sorbitol ⇌ NADH + H+ + D-Fructose  (cytosol)

2. D-Mannose 6-phosphate 1,6-phosphomutase (rxn01329), EC 5.4.2.8
   D-mannose-6-phosphate ⇌ D-Mannose1-phosphate  (cytosol)

3. ATP:D-fructose-1-phosphate 6-phosphotransferase (rxn01492), EC 2.7.1.56
   ATP + D-fructose-1-phosphate → ADP + D-fructose-1,6-bisphosphate  (cytosol)

4. L-Fuculose-1-phosphate lactaldehyde-lyase (rxn01620), EC 4.1.2.17
   L-Fuculose1-phosphate ⇌ Glycerone-phosphate + L-Lactaldehyde  (cytosol)

5. D-Fructose 1-phosphate D-glyceraldehyde-3-phosphate-lyase (rxn01870), EC 4.1.2.13
   D-fructose-1-phosphate → Glycerone-phosphate + D-Glyceraldehyde  (cytosol)

6. L-Fucose ketol-isomerase (rxn02263), EC 5.3.1.25
   L-Fucose ⇌ L-Fuculose  (cytosol)